One subsystem of EMBL GEMs Nitratireductor soli ZZ 1, a genome-scale metabolic model of Nitratireductor soli ZZ 1: 16 reactions and 16 genes.
The model file names no subsystems; reactions are grouped by the subsystem or pathway that their identifiers have in BiGG, VMH, KEGG or MetaCyc, so a group may be only a fragment of its pathway.

1. Alkaline phosphatase  Dihydroneopterin, EC 3.1.3.1
   2-Amino-4-hydroxy-6-(erythro-1,2,3-trihydroxypropyl)dihydropteridine triphosphate + 3 H2O → Dihydroneopterin + 2 H+ + 3 Phosphate  (cytosol)
   Genes: WP_048648985.1

2. Folate reductase, EC 1.5.1.3
   Nicotinamide adenine dinucleotide phosphate - reduced + Folate → 7,8-Dihydrofolate + Nicotinamide adenine dinucleotide phosphate  (cytosol)
   Genes: WP_048646438.1

3. Glycolaldehyde dehydrogenase, EC 1.2.1.21
   Glycolaldehyde + H2O + Nicotinamide adenine dinucleotide → Glycolate + 2 H+ + Nicotinamide adenine dinucleotide - reduced  (cytosol)
   Genes: WP_048646910.1 or WP_048647110.1 or WP_087587086.1

4. 2-amino-4-hydroxy-6-hydroxymethyldihydropteridine diphosphokinase
   ATP + 2 Amino 4 hydroxy 6 hydroxymethyl 7 8 dihydropteridine → AMP + H+ + 2 Amino 4 hydroxy 6 hydroxymethyl 7 8 dihydropteridine diphosphate  (cytosol)
   Genes: WP_048648765.1

5. Dihydropteroate synthase, EC 2.5.1.15
   4-Aminobenzoate + 2 Amino 4 hydroxy 6 hydroxymethyl 7 8 dihydropteridine diphosphate → Dihydropteroate + Diphosphate  (cytosol)
   Genes: WP_048648763.1

6. Methylenetetrahydrofolate dehydrogenase (NADP), EC 1.5.1.5
   5,10-Methylenetetrahydrofolate + Nicotinamide adenine dinucleotide phosphate ⇌ 5,10-Methenyltetrahydrofolate + Nicotinamide adenine dinucleotide phosphate - reduced  (cytosol)
   Genes: WP_048648827.1

7. Methenyltetrahydrofolate cyclohydrolase, EC 3.5.4.9
   H2O + 5,10-Methenyltetrahydrofolate ⇌ 10-Formyltetrahydrofolate + H+  (cytosol)
   Genes: WP_048648465.1 or WP_048648827.1

8. Formyltetrahydrofolate deformylase, EC 3.5.1.10
   10-Formyltetrahydrofolate + H2O → Formate + H+ + 5,6,7,8-Tetrahydrofolate  (cytosol)
   Genes: WP_048645619.1

9. Formate-tetrahydrofolate ligase, EC 6.3.4.3
   ATP + Formate + 5,6,7,8-Tetrahydrofolate → 10-Formyltetrahydrofolate + ADP + Phosphate  (cytosol)
   Genes: WP_048648465.1

10. Tetrahydrofolate aminomethyltransferase, EC 2.1.2.10
   H2O + 5,10-Methenyltetrahydrofolate → 5-Formyltetrahydrofolate + H+  (cytosol)
   Genes: WP_048647656.1

11. Aminomethyltransferase, EC 2.1.2.10
   5-Formyltetrahydrofolate + H+ → H2O + 5,10-Methenyltetrahydrofolate  (cytosol)
   Genes: WP_048646559.1

12. 5 formethyltetrahydrofolate cyclo ligase, EC 6.3.3.2
   5-Formyltetrahydrofolate + ATP → ADP + 5,10-Methenyltetrahydrofolate + Phosphate  (cytosol)
   Genes: WP_048645006.1

13. Methylenetetrahydrofolate dehydrogenase  NAD, EC 1.5.1.15
   5,10-Methylenetetrahydrofolate + Nicotinamide adenine dinucleotide → 5,10-Methenyltetrahydrofolate + Nicotinamide adenine dinucleotide - reduced  (cytosol)
   Genes: WP_048644963.1

14. 5,10-methylenetetrahydrofolate reductase (NADH), EC 1.5.1.20
   2 H+ + 5,10-Methylenetetrahydrofolate + Nicotinamide adenine dinucleotide - reduced → 5-Methyltetrahydrofolate + Nicotinamide adenine dinucleotide  (cytosol)
   Genes: WP_048648110.1

15. 5,10-methylenetetrahydrofolate reductase (NADH), EC 1.5.1.20
   H+ + 5,10-Methylenetetrahydrofolate + Nicotinamide adenine dinucleotide - reduced → 5-Methyltetrahydrofolate + Nicotinamide adenine dinucleotide  (cytosol)
   Genes: WP_048648110.1

16. 5 10 methylenetetrahydrofolatereductase  NADPH, EC 1.5.1.20
   2 H+ + 5,10-Methylenetetrahydrofolate + Nicotinamide adenine dinucleotide phosphate - reduced → 5-Methyltetrahydrofolate + Nicotinamide adenine dinucleotide phosphate  (cytosol)
   Genes: WP_048646512.1

Genes: WP_048648985.1, WP_048648763.1, WP_048646438.1, WP_048646559.1, WP_048645006.1, WP_048645619.1, WP_048648465.1, WP_048646910.1, WP_048647110.1, WP_087587086.1, WP_048648765.1, WP_048648827.1, WP_048644963.1, WP_048648110.1, WP_048646512.1, WP_048647656.1

Subsystem: Folate Metabolism